EMBL GEMs Roseovarius aestuarii CECT 7745: Carbohydrates and related molecules
Organism: Roseovarius aestuarii CECT 7745
7 reactions and 3 genes.
The model file names no subsystems; reactions are grouped by the subsystem or pathway that their identifiers have in BiGG, VMH, KEGG or MetaCyc, so a group may be only a fragment of its pathway.

1. Aldehyde dehydrogenase  propanal  NAD (ALDD3)
   H2O + NAD+ + Propanal -> 2 H+ + NADH + Propionate (n-C3:0)  (cytosol)
   Genes: WP_085800593.1

2. Aldehyde dehydrogenase  aminoacetaldehyde  NAD (ALDD31_1)
   H2O + NAD+ + Aminoacetaldehyde -> Glycine + H+ + NADH  (cytosol)
   Genes: WP_085800593.1

3. FORAMD, EC 3.5.1.49
   H2O + Formamide -> Formate + Ammonium  (cytosol)
   Genes: WP_085798960.1

4. Glyoxalate carboligase (GLXCBL), EC 4.1.1.47
   2 Glyoxylate + H+ -> CO2 + 2 Hydroxy 3 oxopropanoate  (cytosol)

5. 2 hydroxy 3 oxopropionate reductase  NAD (HOXPRx), EC 1.1.1, 1.1.1.60
   (R)-Glycerate + NAD+ <-> H+ + NADH + 2 Hydroxy 3 oxopropanoate  (cytosol)
   Genes: WP_085799635.1

6. Inositol catabolic reactions  lumped (INSCR)
   ATP + 2-Inosose -> ADP + Dihydroxyacetone phosphate + 2 H+ + Malonate semialdehyde  (cytosol)

7. Methyl cis aconitase (MCA)
   2-Methylcitrate <-> Methylisocitrate  (cytosol)